Trehalose biosynthesis in Catellatospora methionotrophica

Class: Glycan biosynthesis. Proteins placed by automatic annotation (unreviewed entries).

Member: trehalose-phosphatase (EC 3.1.3.12). Genes: Cme02nite_64330 (A0A8J3PK52)
  alpha,alpha-trehalose 6-phosphate + H2O = alpha,alpha-trehalose + phosphate [RHEA:23420]
